One subsystem of EMBL GEMs Pseudooceanicola marinus CECT 7751, a genome-scale metabolic model of Pseudooceanicola marinus CECT 7751: 19 reactions and 23 genes.
The model file names no subsystems; reactions are grouped by the subsystem or pathway that their identifiers have in BiGG, VMH, KEGG or MetaCyc, so a group may be only a fragment of its pathway.

1. 3-hydroxyisobutyryl-CoA hydrolase, EC 3.1.2.4
   H2O + (S)-3-Hydroxyisobutyryl-CoA -> Coenzyme A + H+ + 3-Hydroxy-2-methylpropanoate  (cytosol)
   Genes: WP_085889691.1 or WP_085890049.1

2. 3-hydroxyisobutyrate dehydrogenase, EC 1.1.1.35
   Nicotinamide adenine dinucleotide + 3-Hydroxy-2-methylpropanoate -> H+ + Nicotinamide adenine dinucleotide - reduced + (S)-Methylmalonate semialdehyde  (cytosol)
   Genes: WP_085886873.1 or WP_085886939.1

3. Acetolactate synthase, EC 2.2.1.6
   H+ + 2 Pyruvate -> (S)-2-Acetolactate + CO2  (cytosol)
   Genes: WP_085888206.1 and WP_085888207.1

4. Ketol-acid reductoisomerase (2,3-dihydroxy-3-methylbutanoate), EC 1.1.1.86
   (R)-2,3-Dihydroxy-3-methylbutanoate + Nicotinamide adenine dinucleotide phosphate <-> (S)-2-Acetolactate + H+ + Nicotinamide adenine dinucleotide phosphate - reduced  (cytosol)
   Genes: WP_085887374.1

5. Acyl CoA dehydrogenase  isobutyryl CoA, EC 1.3.99.2
   O2 + 2 Isobutyryl-CoA -> 2 H2O + 2 2-Methylprop-2-enoyl-CoA  (cytosol)
   Genes: WP_085886937.1 or WP_085888262.1

6. Dihydroxy-acid dehydratase (2,3-dihydroxy-3-methylbutanoate), EC 4.2.1.9
   (R)-2,3-Dihydroxy-3-methylbutanoate -> 3-Methyl-2-oxobutanoate + H2O  (cytosol)
   Genes: WP_085888914.1 or WP_085889029.1 or WP_085889773.1

7. 2-isopropylmalate synthase, EC 2.3.3.13
   3-Methyl-2-oxobutanoate + Acetyl-CoA + H2O -> 3-Carboxy-3-hydroxy-4-methylpentanoate + Coenzyme A + H+  (cytosol)
   Genes: WP_085886959.1 or WP_085889236.1

8. 2-isopropylmalate hydratase, EC 4.2.1.33
   2-Isopropylmaleate + H2O <-> 3-Carboxy-3-hydroxy-4-methylpentanoate  (cytosol)
   Genes: WP_085888582.1 or (WP_085888581.1 and WP_085888582.1)

9. Valine transaminase, EC 2.6.1.6
   2-Oxoglutarate + L-Valine <-> 3-Methyl-2-oxobutanoate + L-Glutamate  (cytosol)
   Genes: WP_085887587.1 or WP_085889555.1 or WP_085889644.1

10. Isoleucine transaminase, EC 2.6.1.42
   2-Oxoglutarate + L-Isoleucine <-> (S)-3-Methyl-2-oxopentanoate + L-Glutamate  (cytosol)
   Genes: WP_085887587.1 or WP_085889644.1

11. Leucine transaminase, EC 2.6.1.67
   2-Oxoglutarate + L-Leucine <-> 4-Methyl-2-oxopentanoate + L-Glutamate  (cytosol)
   Genes: WP_085889555.1 or WP_085889644.1

12. Leucine transaminase (irreversible), EC 2.6.1.67
   4-Methyl-2-oxopentanoate + L-Glutamate -> 2-Oxoglutarate + L-Leucine  (cytosol)
   Genes: WP_085887587.1 or WP_085889082.1 or WP_085889644.1

13. 3-isopropylmalate dehydrogenase, EC 1.1.1.85
   3-Carboxy-2-hydroxy-4-methylpentanoate + Nicotinamide adenine dinucleotide -> 3-Carboxy-4-methyl-2-oxopentanoate + H+ + Nicotinamide adenine dinucleotide - reduced  (cytosol)
   Genes: WP_085888575.1

14. 2-Oxo-4-methyl-3-carboxypentanoate decarboxylation, EC 1.1.1.85
   3-Carboxy-4-methyl-2-oxopentanoate + H+ -> 4-Methyl-2-oxopentanoate + CO2  (cytosol)
   Genes: none (spontaneous)

15. 3-isopropylmalate dehydratase, EC 4.2.1.33
   3-Carboxy-2-hydroxy-4-methylpentanoate <-> 2-Isopropylmaleate + H2O  (cytosol)
   Genes: WP_085888582.1 or (WP_085888581.1 and WP_085888582.1)

16. L-threonine deaminase, EC 4.3.1.19
   L-Threonine -> 2-Oxobutanoate + Ammonium  (cytosol)
   Genes: WP_085889361.1 or WP_085889560.1

17. 2-aceto-2-hydroxybutanoate synthase, EC 2.2.1.6
   2-Oxobutanoate + H+ + Pyruvate -> (S)-2-Aceto-2-hydroxybutanoate + CO2  (cytosol)
   Genes: WP_085888206.1 and WP_085888207.1

18. Ketol-acid reductoisomerase (2-Acetolactate), EC 1.1.1.86
   (S)-2-Aceto-2-hydroxybutanoate + H+ + Nicotinamide adenine dinucleotide phosphate - reduced <-> (R)-2,3-Dihydroxy-3-methylpentanoate + Nicotinamide adenine dinucleotide phosphate  (cytosol)
   Genes: WP_085887374.1

19. Dihydroxy-acid dehydratase (2,3-dihydroxy-3-methylpentanoate), EC 4.2.1.9
   (R)-2,3-Dihydroxy-3-methylpentanoate -> (S)-3-Methyl-2-oxopentanoate + H2O  (cytosol)
   Genes: WP_085888914.1 or WP_085889029.1 or WP_085889773.1

Genes: WP_085889691.1, WP_085890049.1, WP_085888206.1, WP_085888207.1, WP_085886937.1, WP_085888262.1, WP_085888914.1, WP_085889029.1, WP_085889773.1, WP_085886873.1, WP_085886939.1, WP_085887587.1, WP_085889644.1, WP_085888575.1, WP_085888582.1, WP_085888581.1, WP_085886959.1, WP_085889236.1, WP_085887374.1, WP_085889555.1, WP_085889082.1, WP_085889361.1, WP_085889560.1

Subsystem: Valine, leucine, and isoleucine metabolism